IMP biosynthesis via de novo pathway in Fulvimonas soli

Class: Purine metabolism. Proteins placed by automatic annotation (unreviewed entries).

Sub-pathway: IMP from 5-formamido-1-(5-phospho-D-ribosyl)imidazole-4-carboxamide
Step 1 of 1: IMP cyclohydrolase (EC 3.5.4.10); phosphoribosylaminoimidazolecarboxamide formyltransferase (EC 2.1.2.3). Genes: purH (C7456_10767, A0A316I2U0)
  IMP + H2O = 5-formamido-1-(5-phospho-D-ribosyl)imidazole-4-carboxamide [RHEA:18445]
  (6R)-10-formyltetrahydrofolate + 5-amino-1-(5-phospho-beta-D-ribosyl)imidazole-4-carboxamide = 5-formamido-1-(5-phospho-D-ribosyl)imidazole-4-carboxamide + (6S)-5,6,7,8-tetrahydrofolate [RHEA:22192]

Sub-pathway: N(1)-(5-phospho-D-ribosyl)glycinamide from 5-phospho-alpha-D-ribose 1-diphosphate
Step 1 of 2: amidophosphoribosyltransferase (EC 2.4.2.14). Genes: purF (C7456_109120, A0A316HYA1)
  5-phospho-beta-D-ribosylamine + L-glutamate + diphosphate = 5-phospho-alpha-D-ribose 1-diphosphate + L-glutamine + H2O [RHEA:14905]
Step 2 of 2: phosphoribosylamine--glycine ligase (EC 6.3.4.13). Genes: purD (C7456_102130, A0A316II50)
  5-phospho-beta-D-ribosylamine + glycine + ATP = N(1)-(5-phospho-beta-D-ribosyl)glycinamide + ADP + phosphate + H(+) [RHEA:17453]

Sub-pathway: N(2)-formyl-N(1)-(5-phospho-D-ribosyl)glycinamide from N(1)-(5-phospho-D-ribosyl)glycinamide (10-formyl THF route)
Step 1 of 1: phosphoribosylglycinamide formyltransferase 1 (EC 2.1.2.2). Genes: purN (C7456_12019, A0A316HM21)
  N(1)-(5-phospho-beta-D-ribosyl)glycinamide + (6R)-10-formyltetrahydrofolate = N(2)-formyl-N(1)-(5-phospho-beta-D-ribosyl)glycinamide + (6S)-5,6,7,8-tetrahydrofolate + H(+) [RHEA:15053]

Sub-pathway: N(2)-formyl-N(1)-(5-phospho-D-ribosyl)glycinamide from N(1)-(5-phospho-D-ribosyl)glycinamide (formate route)
Step 1 of 1: phosphoribosylglycinamide formyltransferase 2 (EC 6.3.1.21). Genes: purT (C7456_12227, A0A316HJI4)
  N(1)-(5-phospho-beta-D-ribosyl)glycinamide + formate + ATP = N(2)-formyl-N(1)-(5-phospho-beta-D-ribosyl)glycinamide + ADP + phosphate + H(+) [RHEA:24829]

Sub-pathway: 5-amino-1-(5-phospho-D-ribosyl)imidazole from N(2)-formyl-N(1)-(5-phospho-D-ribosyl)glycinamide
Step 1 of 2: phosphoribosylformylglycinamidine synthase (EC 6.3.5.3). Genes: purL (C7456_105198, A0A316I7E3)
  N(2)-formyl-N(1)-(5-phospho-beta-D-ribosyl)glycinamide + L-glutamine + ATP + H2O = 2-formamido-N(1)-(5-O-phospho-beta-D-ribosyl)acetamidine + L-glutamate + ADP + phosphate + H(+) [RHEA:17129]
Step 2 of 2: phosphoribosylformylglycinamidine cyclo-ligase (EC 6.3.3.1). Genes: purM (C7456_12020, A0A316HMM9)
  2-formamido-N(1)-(5-O-phospho-beta-D-ribosyl)acetamidine + ATP = 5-amino-1-(5-phospho-beta-D-ribosyl)imidazole + ADP + phosphate + H(+) [RHEA:23032]

Sub-pathway: 5-amino-1-(5-phospho-D-ribosyl)imidazole-4-carboxylate from 5-amino-1-(5-phospho-D-ribosyl)imidazole (N5-CAIR route)
Step 1 of 2: 5-(carboxyamino)imidazole ribonucleotide synthase (EC 6.3.4.18). Genes: purK (C7456_103312, A0A316IGM4)
  5-amino-1-(5-phospho-beta-D-ribosyl)imidazole + hydrogencarbonate + ATP = 5-carboxyamino-1-(5-phospho-D-ribosyl)imidazole + ADP + phosphate + 2 H(+) [RHEA:19317]
Step 2 of 2: 5-(carboxyamino)imidazole ribonucleotide mutase (EC 5.4.99.18). Genes: purE (C7456_103313, A0A316IH94)
  5-carboxyamino-1-(5-phospho-D-ribosyl)imidazole + H(+) = 5-amino-1-(5-phospho-D-ribosyl)imidazole-4-carboxylate [RHEA:13193]

Sub-pathway: 5-amino-1-(5-phospho-D-ribosyl)imidazole-4-carboxamide from 5-amino-1-(5-phospho-D-ribosyl)imidazole-4-carboxylate
Step 1 of 2: phosphoribosylaminoimidazolesuccinocarboxamide synthase (EC 6.3.2.6). Genes: purC (C7456_1158, A0A316HQ62)
  5-amino-1-(5-phospho-D-ribosyl)imidazole-4-carboxylate + L-aspartate + ATP = (2S)-2-[5-amino-1-(5-phospho-beta-D-ribosyl)imidazole-4-carboxamido]succinate + ADP + phosphate + 2 H(+) [RHEA:22628]
Step 2 of 2: adenylosuccinate lyase (EC 4.3.2.2). Genes: C7456_104258 (A0A316IC42)
  (2S)-2-[5-amino-1-(5-phospho-beta-D-ribosyl)imidazole-4-carboxamido]succinate = 5-amino-1-(5-phospho-beta-D-ribosyl)imidazole-4-carboxamide + fumarate [RHEA:23920]
  N(6)-(1,2-dicarboxyethyl)-AMP = fumarate + AMP [RHEA:16853]
